Organism: Eucalyptus grandis
Source: MapMan bin assignment (PLAZA 5.0)

Component VPS51/UNH (1):
LOC104456638

Component VPS52/POK (1):
- LOC104438574 (vacuolar protein sorting-associated protein 52 A)

Component VPS53/HIT1 (2):
- Eucgr.L01917
- LOC104454084 (vacuolar protein sorting-associated protein 53 A)

Component VPS54 (1):
- LOC104425587 (vacuolar protein sorting-associated protein 54, chloroplastic)

Component Syndetin-like (1):
LOC104434033

MapMan bin: Vesicle trafficking > post-Golgi trafficking > vesicle tethering > GARP/EARP complexes
Identifier: 22.3.4.8
Parent bin: Vesicle trafficking > post-Golgi trafficking > vesicle tethering
Child terms with annotated genes: Vesicle trafficking > post-Golgi trafficking > vesicle tethering > GARP/EARP complexes > component VPS51/UNH (1); Vesicle trafficking > post-Golgi trafficking > vesicle tethering > GARP/EARP complexes > component VPS52/POK (1); Vesicle trafficking > post-Golgi trafficking > vesicle tethering > GARP/EARP complexes > component VPS53/HIT1 (2); Vesicle trafficking > post-Golgi trafficking > vesicle tethering > GARP/EARP complexes > GARP-specific component VPS54 (1); Vesicle trafficking > post-Golgi trafficking > vesicle tethering > GARP/EARP complexes > EARP-specific component Syndetin-like (1)
